Glycerophospholipid metabolism - Campylobacter lanienae
KEGG pathway clx00564
Organism: Campylobacter lanienae (Prokaryotes > Bacteria > Campylobacterota > Campylobacter)
The steps and any description are KEGG's general ones. This genome's genes are matched to them by orthology.
Class: Metabolism > Lipid metabolism

Phosphatidylethanolamine (PE) biosynthesis, PA => PS => PE (module M00093, complete in this genome)
(1) Phosphatidate => CDP-diacylglycerol. CTP + Phosphatidate <=> Diphosphate + CDP-diacylglycerol (R01799, EC 2.7.7.41). Catalysed by phosphatidate cytidylyltransferase: cdsA (CLAN_1386).
(2) CDP-diacylglycerol => Phosphatidylserine. CDP-diacylglycerol + L-Serine <=> CMP + Phosphatidylserine (R01800, EC 2.7.8.8). Catalysed by CDP-diacylglycerol---serine O-phosphatidyltransferase: pssA (CLAN_1147).
(3) Phosphatidylserine => Phosphatidylethanolamine. Phosphatidylserine <=> Phosphatidylethanolamine + CO2 (R02055, EC 4.1.1.65). Catalysed by phosphatidylserine decarboxylase: CLAN_1148, psd (CLAN_0694).

Further reactions
1,2-Diacyl-sn-glycerol => Phosphatidate. ATP + 1,2-Diacyl-sn-glycerol <=> ADP + Phosphatidate (R02240, EC 2.7.1.107). Catalysed by diacylglycerol kinase (ATP): dgkA (CLAN_0309).
Phosphatidylcholine => 1-Acyl-sn-glycero-3-phosphocholine. Phosphatidylcholine + H2O <=> 1-Acyl-sn-glycero-3-phosphocholine + Fatty acid (R01315, EC 3.1.1.4). Catalysed by phospholipase A1/A2: pldA (CLAN_1499).
Phosphatidylcholine => 2-Acyl-sn-glycero-3-phosphocholine. Phosphatidylcholine + H2O <=> 2-Acyl-sn-glycero-3-phosphocholine + Fatty acid (R01316, EC 3.1.1.32). Catalysed by phospholipase A1/A2: pldA.
sn-Glycerol 3-phosphate <=> Glycerone phosphate. sn-Glycerol 3-phosphate + NAD+ <=> Glycerone phosphate + NADH + H+ (R00842, EC 1.1.1.94). Catalysed by glycerol-3-phosphate dehydrogenase (NAD(P)+): gpsA (CLAN_0904).
1-Acyl-sn-glycerol 3-phosphate => Phosphatidate. Phosphatidate + CoA <=> 1-Acyl-sn-glycerol 3-phosphate + Acyl-CoA (R02241, EC 2.3.1.51). Catalysed by 1-acyl-sn-glycerol-3-phosphate acyltransferase: plsC (CLAN_0866).
sn-Glycerol 3-phosphate <=> Glycerone phosphate. sn-Glycerol 3-phosphate + NADP+ <=> Glycerone phosphate + NADPH + H+ (R00844, EC 1.1.1.94). Catalysed by glycerol-3-phosphate dehydrogenase (NAD(P)+): gpsA.
sn-Glycerol 3-phosphate => CDP-glycerol. CTP + sn-Glycerol 3-phosphate <=> Diphosphate + CDP-glycerol (R00856, EC 2.7.7.39). Catalysed by glycerol-3-phosphate cytidylyltransferase: CLAN_0122.
sn-Glycerol 3-phosphate => 1-Acyl-sn-glycerol 3-phosphate. Acyl phosphate + sn-Glycerol 3-phosphate <=> 1-Acyl-sn-glycerol 3-phosphate + Orthophosphate (R12241, EC 2.3.1.275). Catalysed by acyl phosphate:glycerol-3-phosphate acyltransferase: plsY (CLAN_1361).
Phosphatidylserine => 2-Acyl-sn-glycero-3-phosphoserine. Phosphatidylserine + H2O <=> 2-Acyl-sn-glycero-3-phosphoserine + Fatty acid (R04034, EC 3.1.1.32). Catalysed by phospholipase A1/A2: pldA.
Phosphatidylethanolamine => 1-Acyl-sn-glycero-3-phosphoethanolamine. Phosphatidylethanolamine + H2O <=> 1-Acyl-sn-glycero-3-phosphoethanolamine + Fatty acid (R02053, EC 3.1.1.4). Catalysed by phospholipase A1/A2: pldA.
Phosphatidylethanolamine => 2-Acyl-sn-glycero-3-phosphoethanolamine. Phosphatidylethanolamine + H2O <=> 2-Acyl-sn-glycero-3-phosphoethanolamine + Fatty acid (R02054, EC 3.1.1.32). Catalysed by phospholipase A1/A2: pldA.
CDP-diacylglycerol => Phosphatidylglycerophosphate. CDP-diacylglycerol + sn-Glycerol 3-phosphate <=> CMP + Phosphatidylglycerophosphate (R01801, EC 2.7.8.5). Catalysed by CDP-diacylglycerol---glycerol-3-phosphate 3-phosphatidyltransferase: pgsA (CLAN_0897).
Phosphatidylglycerophosphate => Phosphatidylglycerol. Phosphatidylglycerophosphate + H2O <=> Phosphatidylglycerol + Orthophosphate (R02029, EC 3.1.3.27). Catalysed by phosphatidylglycerophosphatase A: pgpA (CLAN_1604).

Modules complete in this genome
Phosphatidylethanolamine (PE) biosynthesis, PA => PS => PE (M00093)
